ethylene biosynthesis I (plants)

Organism: Physcomitrella patens
Source: MossCyc enzyme list, placed on PMN pathways by enzyme name (computationally predicted pathway/genome database)

Steps:
1. ATP + L-methionine + H2O => S-adenosyl-L-methionine + phosphate + diphosphate (EC 2.5.1.6; S-ADENMETSYN-RXN)
   enzyme: methionine adenosyltransferase, encoded by Pp3c22_12800, Pp3c2_21320, Pp3c14_21710, Pp3c22_12780, Pp3c22_12850, Pp3c19_3030, Pp3c19_3060, Pp3c12_19590
2. S-adenosyl-L-methionine => H+ + S-methyl-5'-thioadenosine + 1-aminocyclopropane-1-carboxylate (EC 4.4.1.14; 4.4.1.14-RXN)
   enzyme: 1-aminocyclopropane-1-carboxylate synthase, encoded by Pp3c21_10860, Pp3c3_26910, Pp3c12_17680
3. H+ + L-ascorbate + 1-aminocyclopropane-1-carboxylate + dioxygen => 2 H2O + ethene + dehydroascorbate + hydrogen cyanide + CO2 (EC 1.14.17.4; ETHYL-RXN)
   enzyme: 1-aminocyclopropane-1-carboxylate oxidase, encoded by Pp3c6_5830, Pp3c21_11110, Pp3c21_1290, Pp3c25_9570, Pp3c16_20080

Genes (16): Pp3c22_12800, Pp3c2_21320, Pp3c14_21710, Pp3c22_12780, Pp3c22_12850, Pp3c19_3030, Pp3c19_3060, Pp3c12_19590, Pp3c21_10860, Pp3c3_26910, Pp3c12_17680, Pp3c6_5830, Pp3c21_11110, Pp3c21_1290, Pp3c25_9570, Pp3c16_20080

Identifier: ETHYL-PWY
Synonyms: ethene biosynthesis from methionine
Pathway class: Ethene Biosynthesis
Evidence in the reference record: experimental
References: PMID 19947911

Summary (from the reference record of this pathway):
General Information: Bacteria, fungi, and plants produce ethylene. In plants, ethylene is an important hormone that regulates plant growth and development. It is well-known as a fruit-ripening hormone and is biologically active in trace amounts. Ethylene also plays a general role as a growth inhibitor in promoting leaf and flower senescence and abscission. In plants, methionine is the only known precursor of ethylene biosynthesis. Ethylene is synthesized from methionine through intermediates S-adenosyl-methionine (SAM) and aminocyclopropane-carboxylate (ACC). Ethylene synthesis can be induced by environmental stress and other plant growth hormones such as auxin. Its production and action can be inhibited by specific ethylene inhibitors such as silver and high concentration of CO2.
